Human T-cell leukemia virus 1 infection - Phyllostomus hastatus (greater spear-nosed bat)
KEGG pathway phas05166
Organism: Phyllostomus hastatus (greater spear-nosed bat) (Eukaryotes > Animals > Mammals > Chiroptera)
Genes are placed on KEGG's reference pathway by orthology. The organism may not use every step.
Class: Human Diseases > Infectious disease: viral

Human T-cell leukemia virus type 1 (HTLV-1) is a pathogenic retrovirus that is associated with adult T-cell leukemia/lymphoma (ATL). It is also strongly implicated in non-neoplastic chronic inflammatory diseases such as HTLV-1-associated myelopathy/tropical spastic paraparesis (HAM/TSP). Expression of Tax, a viral regulatory protein is critical to the pathogenesis. Tax is a transcriptional co-factor that interfere several signaling pathways related to anti-apoptosis or cell proliferation. The modulation of the signaling by Tax involve its binding to transcription factors like CREB/ATF, NF-kappa B, and SRF.

Interactions and regulation (reference wiring, genes placed by orthology)
MYC induces expression of CCND2.
ITGAL/ITGB2 binds ICAM1.
ICAM1 activates HRAS/KRAS/NRAS.
HRAS/KRAS/NRAS activates MAP2K1/MAP2K2.
MAP2K1/MAP2K2 activates MAPK1/MAPK3.
ICAM1 binds ITGAL/ITGB2.
CALR indirectly activates Calcium cation.
Calcium cation activates PPP3CC group (PPP3CC, PPP3CB, PPP3CA, PPP3R1, PPP3R2).
PPP3CC group activates NFATC1 group (NFATC1, NFATC2, NFATC3, NFATC4) by dephosphorylation.
NFATC1 group induces expression of IL2.
CANX indirectly activates Calcium cation.
IL2RB/IL2RG activates JAK1/JAK3.
JAK1/JAK3 activates STAT5B/123817091 [STAT5A] by phosphorylation.
STAT5B/123817091 [STAT5A] induces expression of IL2.
B2M binds 123827873 [MHC1] group (123827873 [MHC1], 123827876 [MHC1], 123827879 [MHC1], 123827882 [MHC1], 123827889 [MHC1], 123813010 [MHC1], 123828142 [MHC1], 123828143 [MHC1], 123828144 [MHC1], 123828146 [MHC1], 123828149 [MHC1], 123828150 [MHC1], 123828151 [MHC1], 123828154 [MHC1], 123813377 [MHC1], 123813380 [MHC1], 123813381 [MHC1], 123813382 [MHC1], 123813383 [MHC1], 123813384 [MHC1], 123813606 [MHC1], 123821898 [MHC1], 123815167 [MHC1], 123822856 [MHC1], 123822859 [MHC1], 123822862 [MHC1], 123816372 [MHC1], 123816992 [MHC1], 123810292 [MHC1], 123825277 [MHC1], 123825288 [MHC1], 123825316 [MHC1], 123825325 [MHC1], 123825342 [MHC1], 123818210 [MHC1], 123818211 [MHC1], 123818213 [MHC1], 123818217 [MHC1], 123825908 [MHC1], 123825918 [MHC1], 123825922 [MHC1], 123825923 [MHC1]).
FDPS indirectly activates HRAS/KRAS/NRAS.
CDKN2B inhibits the complex of CDK4 + CCND1/CCND2/CCND3.
The complex of CDK4 + CCND1/CCND2/CCND3 phosphorylates RB1.
RB1 dissociates from E2F1/E2F2/E2F3.
MAD1L1 activates the complex of BUB1B + MAD2L1 + BUB3.
MAD2L1 inhibits CDC20.
BUB1B inhibits JUN.
JUN induces expression of MMP7.
ANAPC1 group (ANAPC1, ANAPC2, CDC27, ANAPC4, ANAPC5, CDC16, ANAPC7, CDC23, ANAPC10, ANAPC11, CDC26, ANAPC13, ANAPC15, ANAPC16, 123813913 [APC13]) inhibits PTTG1 and CCNB2 by ubiquitination.
PTTG1 inhibits ESPL1.
ATM/ATR activates CHEK1/CHEK2 by phosphorylation.
CHEK1/CHEK2 activates TP53 by phosphorylation.
TP53 induces expression of CDKN1A.
CDKN1A inhibits the complex of CCNA1 group (CCNA1, CCNA2, CCNE2, CCNE1) + CDK2.
The complex of CCNA1 group + CDK2 phosphorylates RB1.
123820004 [CDKN2A] inhibits the complex of CDK4 + CCND1/CCND2/CCND3.
TNF activates TNFRSF1A.
TNFRSF1A indirectly activates MAP3K1 and MAP3K3.
MAP3K3 activates the complex of IKBKB + IKBKG + CHUK by phosphorylation.
The complex of IKBKB + IKBKG + CHUK phosphorylates NFKBIA.
NFKBIA dissociates from NFKB1/RELA.
NFKB1/RELA induces expression of IL2, IL2RA, IL15, IL15RA, IL6, CSF2, LTA, BCL2L1 and XIAP.
MAP3K1 activates MAP2K4 by phosphorylation.
MAP2K4 activates MAPK8/MAPK10/MAPK9 by phosphorylation.
MAPK8/MAPK10/MAPK9 activates JUN by phosphorylation.
IL1R1/IL1R2 indirectly activates MAP3K3.
123816833 [TRAV] indirectly activates MAP3K3.
PIK3R2 group (PIK3R2, PIK3R1, PIK3CA, PIK3CB, PIK3CD, 123832298 [PIK3R1_2_3]) activates Phosphatidylinositol-3,4,5-trisphosphate.
Phosphatidylinositol-3,4,5-trisphosphate activates AKT1/AKT2/AKT3.
AKT1/AKT2/AKT3 indirectly activates JUN and the complex of IKBKB + IKBKG + CHUK.
DLG1 activates PTEN.
PTEN inhibits Phosphatidylinositol-3,4,5-trisphosphate.
CD3D/CD3E/CD3G indirectly activates MAP3K3.
LTBR indirectly activates MAP3K14.
MAP3K14 activates CHUK by phosphorylation.
CHUK activates RELB/NFKB2.
RELB/NFKB2 induces expression of IL2, IL2RA, IL15, IL15RA, IL6, CSF2, LTA, BCL2L1 and XIAP.
CD40 indirectly activates MAP3K14.
TNFRSF13C indirectly activates MAP3K14.
IKBKG activates CHUK.
TGFB1/TGFB2/TGFB3 activates TGFBR1/TGFBR2.
TGFBR1/TGFBR2 activates SMAD2/SMAD3 by phosphorylation.
ADCY1 group (ADCY1, ADCY2, ADCY3, ADCY4, ADCY5, ADCY6, ADCY7, ADCY8, ADCY9) activates 3',5'-Cyclic AMP.
3',5'-Cyclic AMP activates PRKACA/PRKACB.
PRKACA/PRKACB activates CREB1 group (CREB1, CREB3L4, CREB3, CREB3L3, CREB3L2, CREB3L1, ATF2, ATF4, CREB5, ATF6B) by phosphorylation.
CREB1 group induces expression of CCND1.
NFYB induces expression of 123815923 [MHC2] group (123815923 [MHC2], 123816020 [MHC2], 123816129 [MHC2], 123816250 [MHC2], 123816448 [MHC2], 123810280 [MHC2], 123810358 [MHC2]).
The complex of SRF + ELK4 group (ELK4, ELK1, SPI1, ETS1, ETS2) induces expression of FOS, EGR1, FOSL1 and EGR2.
TCF3 induces expression of POLB, LCK, BAX and CDKN2C.
MYC induces expression of TERT.

Genes
SLC2A1 (123832054): solute carrier family 2, facilitated glucose transporter member 1 [K07299]
NRP1 (123806779): neuropilin-1 isoform X1 [K06724]
MYC (123833339): myc proto-oncogene protein [K04377]
TRRAP (123811525): transformation/transcription domain-associated protein isoform X1 [K08874]
KAT5 (123829511): histone acetyltransferase KAT5 isoform X1 [K11304; EC 2.3.1.48]
CCND2 (123813418): G1/S-specific cyclin-D2 [K10151]
ITGAL (123825537): integrin alpha-L isoform X1 [K05718]
ITGB2 (123828067): integrin beta-2 [K06464]
ICAM1 (123828517): intercellular adhesion molecule 1 [K06490]
HRAS (123807317): GTPase HRas isoform X1 [K02833]
KRAS (123812406): GTPase KRas isoform X1 [K07827]
NRAS (123804414): GTPase NRas [K07828]
MAP2K1 (123808110): dual specificity mitogen-activated protein kinase kinase 1 isoform X1 [K04368; EC 2.7.12.2]
MAP2K2 (123813640): dual specificity mitogen-activated protein kinase kinase 2 [K04369; EC 2.7.12.2]
MAPK1 (123806569): mitogen-activated protein kinase 1 [K04371; EC 2.7.11.24]
MAPK3 (123825523): mitogen-activated protein kinase 3 [K04371; EC 2.7.11.24]
CD4 (123810628): T-cell surface glycoprotein CD4 [K06454]
TLN1 (123819664): talin-1 isoform X1 [K06271]
TLN2 (123807969): talin-2 isoform X1 [K06271]
RANBP3 (123814002): ran-binding protein 3 isoform X1 [K15304]
RAN (123823414): GTP-binding nuclear protein Ran [K07936]
XPO1 (123811635): exportin-1 [K14290]
CALR (123828193): calreticulin isoform X1 [K08057]
CANX (123810236): calnexin [K08054]
PPP3CC (123828197): serine/threonine-protein phosphatase 2B catalytic subunit gamma isoform isoform X1 [K04348; EC 3.1.3.16]
PPP3CB (123820880): serine/threonine-protein phosphatase 2B catalytic subunit beta isoform isoform X1 [K04348; EC 3.1.3.16]
PPP3CA (123806766): serine/threonine-protein phosphatase 2B catalytic subunit alpha isoform isoform X1 [K04348; EC 3.1.3.16]
PPP3R1 (123811378): calcineurin subunit B type 1 [K06268]
PPP3R2 (123820198): calcineurin subunit B type 2 [K06268]
NFATC1 (123826011): nuclear factor of activated T-cells, cytoplasmic 1 isoform X1 [K04446]
NFATC2 (123815210): nuclear factor of activated T-cells, cytoplasmic 2 isoform X1 [K17332]
NFATC3 (123805975): nuclear factor of activated T-cells, cytoplasmic 3 isoform X1 [K17333]
NFATC4 (123820485): nuclear factor of activated T-cells, cytoplasmic 4 [K17334]
IL2RB (123816246): interleukin-2 receptor subunit beta [K05069]
IL2RG (123824325): cytokine receptor common subunit gamma isoform X1 [K05070]
JAK1 (123816436): tyrosine-protein kinase JAK1 [K11217; EC 2.7.10.2]
JAK3 (123828481): tyrosine-protein kinase JAK3 [K11218; EC 2.7.10.2]
123817091: LOW QUALITY PROTEIN: signal transducer and activator of transcription 5A-like [K11223]
STAT5B (123816875): signal transducer and activator of transcription 5B isoform X1 [K11224]
IL2 (123814106): interleukin-2 [K05429]
123827873: patr class I histocompatibility antigen, A-2 alpha chain-like isoform X1 [K06751]
123827876: HLA class I histocompatibility antigen, alpha chain F-like isoform X1 [K06751]
123827879: HLA class I histocompatibility antigen, alpha chain F-like [K06751]
123827882: patr class I histocompatibility antigen, A-126 alpha chain-like [K06751]
123827889: class I histocompatibility antigen, Gogo-C*0203 alpha chain-like [K06751]
123813010: H-2 class I histocompatibility antigen, Q10 alpha chain-like [K06751]
123828142: patr class I histocompatibility antigen, A-126 alpha chain-like isoform X1 [K06751]
123828143: patr class I histocompatibility antigen, A-2 alpha chain-like [K06751]
123828144: patr class I histocompatibility antigen, A-126 alpha chain-like isoform X1 [K06751]
123828146: patr class I histocompatibility antigen, A-2 alpha chain-like [K06751]
123828149: patr class I histocompatibility antigen, A-2 alpha chain-like isoform X1 [K06751]
123828150: class I histocompatibility antigen, B alpha chain-like [K06751]
123828151: patr class I histocompatibility antigen, A-126 alpha chain-like [K06751]
123828154: HLA class I histocompatibility antigen, alpha chain G-like [K06751]
123813377: class I histocompatibility antigen, Gogo-C*0203 alpha chain-like isoform X1 [K06751]
123813380: patr class I histocompatibility antigen, A-2 alpha chain-like [K06751]
123813381: class I histocompatibility antigen, B alpha chain-like [K06751]
123813382: patr class I histocompatibility antigen, A-2 alpha chain-like isoform X1 [K06751]
123813383: class I histocompatibility antigen, Gogo-C*0202 alpha chain-like [K06751]
123813384: patr class I histocompatibility antigen, A-2 alpha chain-like [K06751]
123813606: patr class I histocompatibility antigen, A-2 alpha chain-like [K06751]
123821898: HLA class I histocompatibility antigen, alpha chain G-like isoform X1 [K06751]
123815167: LOW QUALITY PROTEIN: patr class I histocompatibility antigen, A-126 alpha chain-like [K06751]
123822856: patr class I histocompatibility antigen, A-126 alpha chain-like [K06751]
123822859: HLA class I histocompatibility antigen, alpha chain G-like [K06751]
123822862: patr class I histocompatibility antigen, A-2 alpha chain-like [K06751]
123816372: popy Class I histocompatibility antigen, A-1 alpha chain-like [K06751]
123816992: HLA class I histocompatibility antigen, alpha chain F-like [K06751]
123810292: patr class I histocompatibility antigen, A-126 alpha chain-like isoform X1 [K06751]
123825277: patr class I histocompatibility antigen, A-126 alpha chain-like isoform X1 [K06751]
123825288: HLA class I histocompatibility antigen, B alpha chain-like isoform X1 [K06751]
123825316: patr class I histocompatibility antigen, A-126 alpha chain-like isoform X1 [K06751]
123825325: patr class I histocompatibility antigen, A-2 alpha chain-like [K06751]
123825342: patr class I histocompatibility antigen, A-108 alpha chain-like [K06751]
123818210: patr class I histocompatibility antigen, A-126 alpha chain-like [K06751]
123818211: patr class I histocompatibility antigen, A-2 alpha chain-like isoform X1 [K06751]
123818213: class I histocompatibility antigen, Gogo-C*0202 alpha chain-like isoform X1 [K06751]
123818217: class I histocompatibility antigen, Gogo-B*0102 alpha chain-like isoform X1 [K06751]
123825908: class I histocompatibility antigen, Gogo-B*0201 alpha chain-like isoform X1 [K06751]
123825918: patr class I histocompatibility antigen, A-2 alpha chain-like [K06751]
123825922: class I histocompatibility antigen, B alpha chain-like isoform X1 [K06751]
123825923: patr class I histocompatibility antigen, A-2 alpha chain-like [K06751]
B2M (123808707): beta-2-microglobulin [K08055]
FDPS (123833514): farnesyl pyrophosphate synthase isoform X1 [K00787; EC 2.5.1.1, 2.5.1.10]
VDAC1 (123806839): voltage-dependent anion-selective channel protein 1 [K05862]
123811817: ADP/ATP translocase 3-like [K05863]
SLC25A5 (123805109): ADP/ATP translocase 2 [K05863]
SLC25A31 (123814072): ADP/ATP translocase 4 [K05863]
SLC25A4 (123807679): ADP/ATP translocase 1 [K05863]
SLC25A6 (123830028): ADP/ATP translocase 3 [K05863]
VDAC2 (123820947): voltage-dependent anion-selective channel protein 2 [K15040]
VDAC3 (123807653): voltage-dependent anion-selective channel protein 3 isoform X1 [K15041]
TSPO (123816166): translocator protein [K05770]
TSPO2 (123822158): translocator protein 2 [K05770]
VAC14 (123806062): protein VAC14 homolog isoform X1 [K15305]
RANBP1 (123806605): ran-specific GTPase-activating protein [K15306]
MAD1L1 (123809412): mitotic spindle assembly checkpoint protein MAD1 [K06679]
MAD2L1 (123813867): mitotic spindle assembly checkpoint protein MAD2A [K02537]
BUB1B (123808254): mitotic checkpoint serine/threonine-protein kinase BUB1 beta isoform X1 [K06637; EC 2.7.11.1]
BUB3 (123828891): mitotic checkpoint protein BUB3 isoform X1 [K02180]
ANAPC1 (123811515): anaphase-promoting complex subunit 1 isoform X1 [K03348]
ANAPC2 (123823439): anaphase-promoting complex subunit 2 [K03349]
CDC27 (123817244): cell division cycle protein 27 homolog isoform X1 [K03350]
ANAPC4 (123815883): anaphase-promoting complex subunit 4 isoform X1 [K03351]
ANAPC5 (123823167): anaphase-promoting complex subunit 5 isoform X1 [K03352]
CDC16 (123807652): cell division cycle protein 16 homolog isoform X1 [K03353]
ANAPC7 (123822094): anaphase-promoting complex subunit 7 [K03354]
CDC23 (123811089): cell division cycle protein 23 homolog isoform X1 [K03355]
ANAPC10 (123814196): anaphase-promoting complex subunit 10 [K03357]
ANAPC11 (123816919): anaphase-promoting complex subunit 11 [K03358]
CDC26 (123819979): anaphase-promoting complex subunit CDC26 [K03359]
123813913: anaphase-promoting complex subunit 13-like [K12456]
ANAPC13 (123830479): anaphase-promoting complex subunit 13 [K12456]
ANAPC15 (123805403): anaphase-promoting complex subunit 15 isoform X1 [K25228]
ANAPC16 (123820904): anaphase-promoting complex subunit 16 isoform X1 [K25229]
CDC20 (123831879): cell division cycle protein 20 homolog [K03363]
PTTG1 (123810685): securin isoform X1 [K06635]
ESPL1 (123813111): separin [K02365; EC 3.4.22.49]
CCNB2 (123808416): G2/mitotic-specific cyclin-B2 [K21770]
CDKN2B (123819579): cyclin-dependent kinase 4 inhibitor B [K04685]
123820004: cyclin-dependent kinase inhibitor 2A [K06621]
CDK4 (123812897): cyclin-dependent kinase 4 [K02089; EC 2.7.11.22]
CCND1 (123829562): G1/S-specific cyclin-D1 [K04503]
CCND3 (123821479): G1/S-specific cyclin-D3 isoform X1 [K10152]
CDKN1A (123822234): cyclin-dependent kinase inhibitor 1 [K06625]
CCNA1 (123818843): cyclin-A1 [K06627]
CCNA2 (123813988): cyclin-A2 [K06627]
CCNE2 (123833091): G1/S-specific cyclin-E2 isoform X1 [K06626]
CCNE1 (123805874): G1/S-specific cyclin-E1 [K06626]
CDK2 (123813020): cyclin-dependent kinase 2 isoform X1 [K02206; EC 2.7.11.22]
RB1 (123818741): retinoblastoma-associated protein [K06618]
E2F1 (123815031): transcription factor E2F1 [K17454]
E2F2 (123832315): transcription factor E2F2 [K09389]
E2F3 (123824076): transcription factor E2F3 isoform X1 [K06620]
ATM (123818096): serine-protein kinase ATM isoform X1 [K04728; EC 2.7.11.1]
ATR (123827058): serine/threonine-protein kinase ATR [K06640; EC 2.7.11.1]
CHEK1 (123832554): serine/threonine-protein kinase Chk1 [K02216; EC 2.7.11.1]
CHEK2 (123810780): serine/threonine-protein kinase Chk2 isoform X1 [K06641; EC 2.7.11.1]
TP53 (123809443): cellular tumor antigen p53 [K04451]
PIK3R2 (123828291): phosphatidylinositol 3-kinase regulatory subunit beta [K02649]
PIK3R1 (123824527): phosphatidylinositol 3-kinase regulatory subunit alpha isoform X1 [K02649]
123832298: phosphatidylinositol 3-kinase regulatory subunit gamma isoform X1 [K02649]
PIK3CA (123826750): phosphatidylinositol 4,5-bisphosphate 3-kinase catalytic subunit alpha isoform [K00922; EC 2.7.1.153]
PIK3CB (123830565): phosphatidylinositol 4,5-bisphosphate 3-kinase catalytic subunit beta isoform isoform X1 [K00922; EC 2.7.1.153]
PIK3CD (123831922): phosphatidylinositol 4,5-bisphosphate 3-kinase catalytic subunit delta isoform isoform X1 [K00922; EC 2.7.1.153]
AKT1 (123808608): RAC-alpha serine/threonine-protein kinase [K04456; EC 2.7.11.1]
AKT2 (123823743): RAC-beta serine/threonine-protein kinase [K04456; EC 2.7.11.1]
AKT3 (123832297): RAC-gamma serine/threonine-protein kinase [K04456; EC 2.7.11.1]
DLG1 (123826784): disks large homolog 1 isoform X1 [K12076]
PTEN (123829008): phosphatidylinositol 3,4,5-trisphosphate 3-phosphatase and dual-specificity protein phosphatase PTEN [K01110; EC 3.1.3.16, 3.1.3.48, 3.1.3.67]
TNF (123810433): tumor necrosis factor isoform X1 [K03156]
TNFRSF1A (123810612): tumor necrosis factor receptor superfamily member 1A isoform X1 [K03158]
MAP3K1 (123819501): mitogen-activated protein kinase kinase kinase 1 [K04416; EC 2.7.11.25]
MAP2K4 (123809359): dual specificity mitogen-activated protein kinase kinase 4 isoform X1 [K04430; EC 2.7.12.2]
MAPK8 (123820887): mitogen-activated protein kinase 8 isoform X1 [K04440; EC 2.7.11.24]
MAPK10 (123806902): mitogen-activated protein kinase 10 isoform X1 [K04440; EC 2.7.11.24]
MAPK9 (123807193): mitogen-activated protein kinase 9 isoform X1 [K04440; EC 2.7.11.24]
JUN (123831409): transcription factor AP-1 [K04448]
MMP7 (123805486): matrilysin [K01397; EC 3.4.24.23]
IL1R1 (123811594): interleukin-1 receptor type 1 isoform X1 [K04386]
IL1R2 (123811723): interleukin-1 receptor type 2 isoform X1 [K04387]
123816833: T cell receptor alpha chain V region [K10784]
CD3D (123819998): T-cell surface glycoprotein CD3 delta chain isoform X1 [K06450]
CD3E (123818673): T-cell surface glycoprotein CD3 epsilon chain [K06451]
CD3G (123818852): T-cell surface glycoprotein CD3 gamma chain [K06452]
MAP3K3 (123816809): mitogen-activated protein kinase kinase kinase 3 isoform X1 [K04421; EC 2.7.11.25]
CHUK (123828668): inhibitor of nuclear factor kappa-B kinase subunit alpha isoform X1 [K04467; EC 2.7.11.10]
IKBKB (123807522): inhibitor of nuclear factor kappa-B kinase subunit beta isoform X1 [K07209; EC 2.7.11.10]
IKBKG (123823081): NF-kappa-B essential modulator isoform X1 [K07210]
NFKBIA (123825207): NF-kappa-B inhibitor alpha [K04734]
NFKB1 (123806785): nuclear factor NF-kappa-B p105 subunit isoform X1 [K02580]
RELA (123829518): transcription factor p65 [K04735]
GPS2 (123809331): G protein pathway suppressor 2 isoform X1 [K15307]
LTBR (123810603): tumor necrosis factor receptor superfamily member 3 isoform X1 [K03159]
CD40 (123814884): tumor necrosis factor receptor superfamily member 5 isoform X1 [K03160]
TNFRSF13C (123816244): tumor necrosis factor receptor superfamily member 13C isoform X1 [K05151]
MAP3K14 (123817083): mitogen-activated protein kinase kinase kinase 14 [K04466; EC 2.7.11.25]
RELB (123822966): transcription factor RelB [K09253]
NFKB2 (123828689): nuclear factor NF-kappa-B p100 subunit [K04469]
ZFP36 (123823777): mRNA decay activator protein ZFP36 [K15308]
IL2RA (123831329): interleukin-2 receptor subunit alpha isoform X1 [K05068]
IL15 (123813840): interleukin-15 [K05433]
IL15RA (123831204): interleukin-15 receptor subunit alpha isoform X1 [K05074]
IL6 (123811876): interleukin-6 isoform X1 [K05405]
CSF2 (123811909): granulocyte-macrophage colony-stimulating factor [K05427]
LTA (123810385): lymphotoxin-alpha isoform X1 [K05468]
BCL2L1 (123814855): bcl-2-like protein 1 isoform X1 [K04570]
XIAP (123827723): E3 ubiquitin-protein ligase XIAP [K04725; EC 2.3.2.27]
TGFB1 (123823713): transforming growth factor beta-1 proprotein [K13375]
TGFB2 (123804941): transforming growth factor beta-2 proprotein isoform X1 [K13376]
TGFB3 (123808879): transforming growth factor beta-3 proprotein [K13377]
TGFBR1 (123819748): TGF-beta receptor type-1 [K04674; EC 2.7.11.30]
TGFBR2 (123830471): TGF-beta receptor type-2 isoform X1 [K04388; EC 2.7.11.30]
SMAD2 (123826060): mothers against decapentaplegic homolog 2 [K04500]
SMAD3 (123808094): mothers against decapentaplegic homolog 3 isoform X1 [K23605]
SMAD4 (123825966): mothers against decapentaplegic homolog 4 [K04501]
ADCY1 (123811468): adenylate cyclase type 1 isoform X1 [K08041; EC 4.6.1.1]
ADCY2 (123824963): adenylate cyclase type 2 [K08042; EC 4.6.1.1]
ADCY3 (123822448): adenylate cyclase type 3 isoform X1 [K08043; EC 4.6.1.1]
ADCY4 (123820487): adenylate cyclase type 4 isoform X1 [K08044; EC 4.6.1.1]
ADCY5 (123826843): adenylate cyclase type 5 isoform X1 [K08045; EC 4.6.1.1]
ADCY6 (123812947): adenylate cyclase type 6 [K08046; EC 4.6.1.1]
ADCY7 (123805699): adenylate cyclase type 7 isoform X1 [K08047; EC 4.6.1.1]
ADCY8 (123833093): adenylate cyclase type 8 [K08048; EC 4.6.1.1]
ADCY9 (123807136): adenylate cyclase type 9 [K08049; EC 4.6.1.1]
PRKACA (123828245): cAMP-dependent protein kinase catalytic subunit alpha [K04345; EC 2.7.11.11]
PRKACB (123816440): cAMP-dependent protein kinase catalytic subunit beta isoform X1 [K04345; EC 2.7.11.11]
NFYB (123810732): nuclear transcription factor Y subunit beta [K08065]
123815923: LOW QUALITY PROTEIN: HLA class II histocompatibility antigen, DQ beta 1 chain-like [K06752]
123816020: HLA class II histocompatibility antigen, DM alpha chain isoform X1 [K06752]
123816129: LOW QUALITY PROTEIN: HLA class II histocompatibility antigen, DP beta 1 chain-like [K06752]
123816250: HLA class II histocompatibility antigen, DM beta chain [K06752]
123816448: LOW QUALITY PROTEIN: HLA class II histocompatibility antigen, DQ alpha 2 chain-like [K06752]
123810280: LOW QUALITY PROTEIN: DLA class II histocompatibility antigen, DR-1 beta chain [K06752]
123810358: HLA class II histocompatibility antigen, DR alpha chain [K06752]
SRF (123821969): serum response factor [K04378]
ELK4 (123820551): ETS domain-containing protein Elk-4 isoform X1 [K04376]
ELK1 (123832645): ETS domain-containing protein Elk-1 [K04375]
SPI1 (123810220): transcription factor PU.1 isoform X1 [K09438]
ETS1 (123832500): protein C-ets-1 isoform X1 [K02678]
ETS2 (123828039): protein C-ets-2 [K21932]
TBP (123821521): TATA-box-binding protein [K03120]
TBPL1 (123821542): TATA box-binding protein-like 1 [K03120]
TBPL2 (123808750): TATA box-binding protein-like 2 [K03120]
FOS (123808226): proto-oncogene c-Fos [K04379]
EGR1 (123813207): early growth response protein 1 isoform X1 [K09203]
FOSL1 (123829606): fos-related antigen 1 [K04502]
EGR2 (123820941): E3 SUMO-protein ligase EGR2 [K12496]
CREB1 (123828120): cyclic AMP-responsive element-binding protein 1 isoform X1 [K05870]
CREB3L4 (123804840): cyclic AMP-responsive element-binding protein 3-like protein 4 [K09048]
CREB3 (123819667): cyclic AMP-responsive element-binding protein 3 isoform X1 [K09048]
CREB3L3 (123813639): cyclic AMP-responsive element-binding protein 3-like protein 3 isoform X1 [K09048]
CREB3L2 (123829665): cyclic AMP-responsive element-binding protein 3-like protein 2 isoform X1 [K09048]
CREB3L1 (123810038): cyclic AMP-responsive element-binding protein 3-like protein 1 isoform X1 [K09048]
ATF2 (123808666): cyclic AMP-dependent transcription factor ATF-2 isoform X1 [K04450]
ATF4 (123816126): cyclic AMP-dependent transcription factor ATF-4 [K04374]
CREB5 (123811809): cyclic AMP-responsive element-binding protein 5 isoform X1 [K09047]
ATF6B (123810486): cyclic AMP-dependent transcription factor ATF-6 beta isoform X1 [K09049]
CRTC1 (123828563): CREB-regulated transcription coactivator 1 isoform X1 [K15309]
CRTC2 (123804750): CREB-regulated transcription coactivator 2 isoform X1 [K16333]
CRTC3 (123809621): CREB-regulated transcription coactivator 3 isoform X1 [K16334]
CREBBP (123807079): CREB-binding protein isoform X1 [K04498; EC 2.3.1.48]
EP300 (123816025): histone acetyltransferase p300 isoform X1 [K04498; EC 2.3.1.48]
KAT2B (123830582): histone acetyltransferase KAT2B [K06062; EC 2.3.1.48]
KAT2A (123816776): histone acetyltransferase KAT2A isoform X1 [K06062; EC 2.3.1.48]
TCF3 (123813765): transcription factor E2-alpha isoform X1 [K09063]
POLB (123807739): DNA polymerase beta isoform X1 [K02330; EC 2.7.7.7, 4.2.99.-]
LCK (123832115): tyrosine-protein kinase Lck isoform X1 [K05856; EC 2.7.10.2]
BAX (123830279): apoptosis regulator BAX [K02159]
CDKN2C (123830717): cyclin-dependent kinase 4 inhibitor C [K06622]
TERT (123824722): telomerase reverse transcriptase [K11126; EC 2.7.7.49]
VENTX (123828658): homeobox protein VENTX [K09341]
MSX1 (123815791): homeobox protein MSX-1 [K09341]
MSX2 (123810914): homeobox protein MSX-2 [K09341]

Compounds on the reference map, across all species
Hydrogen peroxide; Calcium cation; Potassium cation; 3',5'-Cyclic AMP; Phosphatidylinositol-3,4,5-trisphosphate

Related pathways
Nucleocytoplasmic transport; MAPK signaling pathway; NF-kappa B signaling pathway; Cell cycle; p53 signaling pathway; PI3K-Akt signaling pathway; Apoptosis; TGF-beta signaling pathway; Antigen processing and presentation; T cell receptor signaling pathway; TNF signaling pathway
